Chloroalkane and chloroalkene degradation - Streptococcus pseudopneumoniae
KEGG pathway std00625
Organism: Streptococcus pseudopneumoniae (Prokaryotes > Bacteria > Bacilli > Streptococcus)
Derived from the reference map by orthology, which does not show that the pathway is active here.
Class: Metabolism > Xenobiotics biodegradation and metabolism

Reactions:
trans-3-Chloro-2-propene-1-ol => trans-3-Chloroallyl aldehyde. trans-3-Chloro-2-propene-1-ol + NAD+ <=> trans-3-Chloroallyl aldehyde + NADH + H+ (R05233, EC 1.1.1.1). Catalysed by acetaldehyde dehydrogenase / alcohol dehydrogenase: SPPN_10360; alcohol dehydrogenase, propanol-preferring: SPPN_02165.
cis-3-Chloro-2-propene-1-ol => cis-3-Chloroallyl aldehyde. cis-3-Chloro-2-propene-1-ol + NAD+ <=> cis-3-Chloroallyl aldehyde + NADH + H+ (R05234, EC 1.1.1.1). Catalysed by acetaldehyde dehydrogenase / alcohol dehydrogenase: SPPN_10360; alcohol dehydrogenase, propanol-preferring: SPPN_02165.
